Organism: Coffea canephora
Source: MapMan bin assignment (PLAZA 5.0)

Genes assigned to this bin (6):
Cc01_g13600, Cc10_g00770, Cc06_g01920, Cc02_g25990, Cc09_g10570, Cc08_g14670

MapMan bin: Protein modification > phosphorylation > TKL protein kinase superfamily > receptor-like protein kinase (RLCK-XII)
Identifier: 18.4.1.42
Parent bin: Protein modification > phosphorylation > TKL protein kinase superfamily
